# Glutathione metabolism - Kaistella haifensis
KEGG pathway khi00480
Organism: Kaistella haifensis (Prokaryotes > Bacteria > Bacteroidota > Kaistella)
The steps and any description are KEGG's general ones. This genome's genes are matched to them by orthology.
Class: Metabolism > Metabolism of other amino acids

Reactions:
* Glutathione => Glutathione disulfide. Hydrogen peroxide + 2 Glutathione <=> Glutathione disulfide + 2 H2O (R00274, EC 1.11.1.9). Catalysed by glutathione peroxidase: EG338_11285.
* Glutathione => Cys-Gly + L-Glutamate. Glutathione + H2O <=> Cys-Gly + L-Glutamate (R00494, EC 3.4.19.13). Catalysed by gamma-glutamyltranspeptidase / glutathione hydrolase: ggt (EG338_11665).
* Cys-Gly => Glycine + L-Cysteine. Cys-Gly + H2O <=> L-Cysteine + Glycine (R00899, EC 3.4.11.2, 3.4.13.-). Catalysed by aminopeptidase N: EG338_00010; dipeptidase D: EG338_11850.
* Glutathione + L-Amino acid => (5-L-Glutamyl)-L-amino acid + Cys-Gly. Glutathione + L-Amino acid <=> Cys-Gly + (5-L-Glutamyl)-L-amino acid (R01262, EC 2.3.2.2). Catalysed by gamma-glutamyltranspeptidase / glutathione hydrolase: ggt.
* R-S-Glutathione => R-S-Cysteinylglycine + L-Glutamate. R-S-Glutathione + H2O <=> R-S-Cysteinylglycine + L-Glutamate (R03916, EC 2.3.2.2). Catalysed by gamma-glutamyltranspeptidase / glutathione hydrolase: ggt.
* R-S-Cysteinylglycine => S-Substituted L-cysteine + Glycine. R-S-Cysteinylglycine + H2O <=> S-Substituted L-cysteine + Glycine (R04951, EC 3.4.11.2, 3.4.13.-). Catalysed by aminopeptidase N: EG338_00010; dipeptidase D: EG338_11850.
* NADP+ => NADPH. Isocitrate + NADP+ <=> 2-Oxoglutarate + CO2 + NADPH + H+ (R00267, EC 1.1.1.42). Catalysed by isocitrate dehydrogenase: EG338_10740.
